Organism: Nasonia vitripennis. Proteins placed by automatic annotation (unreviewed entries).

Member: non-specific serine/threonine protein kinase (EC 2.7.11.1). Genes: LOC100123715 (A0A7M7LJX4)
  L-seryl-[protein] + ATP = O-phospho-L-seryl-[protein] + ADP + H(+) [RHEA:17989]
  L-threonyl-[protein] + ATP = O-phospho-L-threonyl-[protein] + ADP + H(+) [RHEA:46608]
Member: non-specific serine/threonine protein kinase (EC 2.7.11.1). Genes: LOC100123715 (A0A7M7GB30)
  L-threonyl-[protein] + ATP = O-phospho-L-threonyl-[protein] + ADP + H(+) [RHEA:46608]
  L-seryl-[protein] + ATP = O-phospho-L-seryl-[protein] + ADP + H(+) [RHEA:17989]
Other members. Genes: GeneID_100119117 (A0A7M6UCG8), GeneID_100115069 (A0A7M6UND8), 100118782 (A0A7M7G1X5), 100116011 (A0A7M7G1Y4), LOC100116502 (A0A7M7G286), 100117352 (A0A7M7G2R8), LOC100118163 (A0A7M7G4F2), LOC100120343 (A0A7M7G4N7), 100113547 (A0A7M7G5Q7), LOC100116118 (A0A7M7G5R6), 100122929 (A0A7M7G7Q9), LOC100119672 (A0A7M7G8A0), LOC100122994 (A0A7M7G8R9), LOC100123910 (A0A7M7G903), 100123873 (A0A7M7GA07), LOC100680278 (A0A7M7GB24), LOC100120365 (A0A7M7GBW6), LOC100679758 (A0A7M7GC95), LOC100119241 (A0A7M7GD82), LOC100120762 (A0A7M7GDU8), LOC100680235 (A0A7M7GDZ6), LOC100123983 (A0A7M7GH10), LOC100122502 (A0A7M7GKE8), 100122967 (A0A7M7H238), 100113911 (A0A7M7H3I7), LOC100117420 (A0A7M7H6V5), LOC100116247 (A0A7M7H7P5), LOC100123814 (A0A7M7H7Q6), 100118546 (A0A7M7H8F2), LOC100121568 (A0A7M7HDX0), 100122418 (A0A7M7HE41), 100119610 (A0A7M7HEB3), 107981047 (A0A7M7IQH8), LOC100120311 (A0A7M7ISZ3), LOC100122276 (A0A7M7IVN0), 100123221 (A0A7M7J489), LOC100122587 (A0A7M7LRT0), 100122211 (A0A7M7LU03), LOC100122042 (A0A7M7LUM6), LOC100123126 (A0A7M7M6V4), LOC100115770 (A0A7M7M7Z5), 107982207 (A0A7M7M856), LOC103318004 (A0A7M7PWP1), LOC100119052 (A0A7M7PXB8), LOC100114264 (A0A7M7PZZ1), LOC100121114 (A0A7M7Q106), LOC100121388 (A0A7M7Q1C6), LOC103317328 (A0A7M7Q1D9), LOC100114354 (A0A7M7Q2P8), LOC100123068 (A0A7M7QGD3), LOC100123214 (A0A7M7QHD2), LOC103317975 (A0A7M7QLI2), LOC100122062 (A0A7M7QMR2), LOC116415958 (A0A7M7QRA4), LOC103316687 (A0A7M7R125), LOC100116562 (A0A7M7T829)

Pathway: protein ubiquitination (protein modification) in Nasonia vitripennis.
